DUMP biosynthesis in Nicoletella semolina

Class: Pyrimidine metabolism. Proteins placed by automatic annotation (unreviewed entries).

Sub-pathway: dUMP from dCTP (dUTP route)
Step 1 of 2: dCTP deaminase (EC 3.5.4.13). Genes: dcd (EV693_10394, A0A4R2NAP6)
  dCTP + H2O + H(+) = dUTP + NH4(+) [RHEA:22680]
Step 2 of 2: dUTP diphosphatase (EC 3.6.1.23). Genes: dut (EV693_11323, A0A4R2N5S3)
  dUTP + H2O = dUMP + diphosphate + H(+) [RHEA:10248]
